Pathway: Streptomycin biosynthesis - Klebsiella variicola DSM 15968
KEGG pathway kvq00521
Organism: Klebsiella variicola DSM 15968 (Prokaryotes > Bacteria > Enterobacteria > Klebsiella)
Genes are placed on KEGG's reference pathway by orthology. The organism may not use every step.
Class: Metabolism > Biosynthesis of other secondary metabolites

Streptomycin is an aminocyclitol-aminoglycoside antibiotic produced by Streptomyces griseus. Streptomycin consists of aminocyclitol (streptidine), 6-deoxyhexose (streptose), and N-methyl-L-glucosamine moieties, which are formed by independent biosynthetic pathways. All of the moieties are derived from D-glucose. The streptidine moiety is synthesized via myo-inositol, which is then oxidized at C-1 and transaminated to give scyllo-inosamine. After phosphorylation, the compound is transamidinated by arginine. The same procedure is repeated at the C-3 position. The streptose moiety is made from D-glucose via a dTDP-glucose pathway. The exact biosynthetic route for the N-methyl-L-glucosamine moiety is unknown, though the biosynthetic gene cluster have been proposed.

dTDP-L-Rha biosynthesis, Glc-1P => dTDP-L-Rha (module M00793, partly present):
(1) D-Glucose 1-phosphate => dTDP-glucose. dTTP + D-Glucose 1-phosphate <=> Diphosphate + dTDP-glucose (R02328, EC 2.7.7.24). Catalysed by glucose-1-phosphate thymidylyltransferase: SP68_15570.
(2) dTDP-glucose => dTDP-4-oxo-6-deoxy-D-glucose. dTDP-glucose <=> dTDP-4-oxo-6-deoxy-D-glucose + H2O (R06513, EC 4.2.1.46). Catalysed by dTDP-glucose 4,6-dehydratase: SP68_15565.
(3) dTDP-4-oxo-6-deoxy-D-glucose => dTDP-4-dehydro-beta-L-rhamnose. Reaction R06514. No gene is listed for this step.
(4) dTDP-4-dehydro-beta-L-rhamnose => dTDP-L-rhamnose. Reaction R02777. No gene is listed for this step.

Further reactions:
- D-Glucose 1-phosphate <=> D-Glucose 6-phosphate (R08639, EC 5.4.2.2). Catalysed by phosphoglucomutase: SP68_22120.
- 1D-myo-Inositol 3-phosphate => myo-Inositol. 1D-myo-Inositol 3-phosphate + H2O <=> myo-Inositol + Orthophosphate (R01187, EC 3.1.3.25). Catalysed by myo-inositol-1(or 4)-monophosphatase: SP68_08410, SP68_16385, SP68_21695.
- myo-Inositol => 2,4,6/3,5-Pentahydroxycyclohexanone. myo-Inositol + NAD+ <=> 2,4,6/3,5-Pentahydroxycyclohexanone + NADH + H+ (R01183, EC 1.1.1.18). Catalysed by myo-inositol 2-dehydrogenase / D-chiro-inositol 1-dehydrogenase: SP68_17465, SP68_21030.
- D-Glucose => D-Glucose 6-phosphate. ATP + D-Glucose <=> ADP + D-Glucose 6-phosphate (R00299, EC 2.7.1.2). Catalysed by glucokinase: SP68_07770.
